# Plvap
Organism: Rattus norvegicus (translated from human by orthology)
Identifier: Q9WV78
Protein name: Plasmalemma vesicle-associated protein

Regulation collected from pathway and interaction resources:
- Fgfrl1 (Fibroblast growth factor receptor-like 1) acts on Plvap [Cellinker; PMID 32589946]
- A0A0G2JSI8 regulates transcription of Plvap [HTRIdb; PMID 20610535]
- Foxp3 regulates transcription of Plvap [HTRIdb; PMID 20554955]